Glutamate metabolism in Desulfovibrio ferrireducens DSM 16995
Subsystem of EMBL GEMs Desulfovibrio ferrireducens DSM 16995, a genome-scale metabolic model of Desulfovibrio ferrireducens DSM 16995. It holds 6 reactions and 8 genes.
The model file names no subsystems; reactions are grouped by the subsystem or pathway that their identifiers have in BiGG, VMH, KEGG or MetaCyc, so a group may be only a fragment of its pathway.

- ATP + L-Glutamate + Ammonium -> ADP + L-Glutamine + H+ + Phosphate in the cytosol. Glutamine synthetase (EC 6.3.1.2), encoded by WP_092158008.1 or WP_092158913.1.
- L-Glutamine + H2O -> L-Glutamate + Ammonium in the cytosol. Glutaminase (EC 6.3.5.5), encoded by WP_092159763.1.
- L-Glutamate + H+ -> 4-Aminobutanoate + CO2 in the cytosol. Glutamate Decarboxylase (EC 4.1.1.15), encoded by WP_092162248.1.
- L-Glutamate + H2O + NAD+ -> 2-Oxoglutarate + H+ + NADH + Ammonium in the cytosol. Glutamate dehydrogenase  NAD (EC 1.4.1.4), encoded by WP_092159089.1.
- L-Glutamate + H2O + NADP+ <-> 2-Oxoglutarate + H+ + NADPH + Ammonium in the cytosol. Glutamate dehydrogenase (NADP) (EC 1.4.1.4), encoded by WP_092159089.1.
- 2-Oxoglutarate + L-Glutamine + H+ + NADPH -> 2 L-Glutamate + NADP+ in the cytosol. Glutamate synthase (NADPH) (EC 1.4.1.13), encoded by (WP_092158093.1 and WP_092161114.1) or (WP_092158502.1 and WP_092161114.1).